Predicted complex LSM14A-PRMT1-PRMT8
Organism: Homo sapiens
Complex Portal accession: CPX-22817

Components:
- LSM14A (Protein LSM14 homolog A, UniProt Q8ND56)
- PRMT1 (Protein arginine N-methyltransferase 1, UniProt Q99873)
- PRMT8 (Protein arginine N-methyltransferase 8, UniProt Q9NR22)

hu.MAP: huMAP3_08816.1
Evidence: machine learning method evidence used in automatic assertion (ECO:0008004)